Organism: Frondihabitans PAMC 28766 SR6, genome GCF_001577365.1 (Actinomycetota); 2 of 2 orthologous groups of one pathway present.

- AdhE, Succinate-semialdehyde dehydrogenase (COG1012; EC 1.2.1.16): AX769_RS00220 (WP_066274614.1, 489 aa), AX769_RS00265 (WP_066274624.1, 465 aa), AX769_RS04735 (WP_066276512.1, 1211 aa), AX769_RS06955 (WP_066277492.1, 1168 aa), AX769_RS07365 (WP_066277690.1, 456 aa), AX769_RS07510 (WP_066277746.1, 509 aa), AX769_RS13580 (WP_066280259.1, 463 aa), AX769_RS14405 (WP_066280665.1, 513 aa), AX769_RS18860 (WP_239451854.1, 507 aa), AX769_RS18910 (WP_066282271.1, 492 aa), AX769_RS20530 (WP_066282849.1, 490 aa), AX769_RS20535 (WP_066282850.1, 473 aa), AX769_RS21555 (WP_066284393.1, 463 aa)
  (1) succinate semialdehyde + NADP(+) + H2O = succinate + NADPH + 2 H(+). (2) succinate semialdehyde + NAD(+) + H2O = succinate + NADH + 2 H(+)
- PutA, Proline dehydrogenase (COG0506; EC 1.5.5.2): AX769_RS04735 (WP_066276512.1, 1211 aa), AX769_RS06955 (WP_066277492.1, 1168 aa)
  L-proline + a quinone = (S)-1-pyrroline-5-carboxylate + a quinol + H(+)

Pathway or system: Proline degradation.
